Disease: immunodeficiency 50
Species: Mus musculus
Database: Rat Genome Database disease ontology annotations
Description: A combined immunodeficiency characterized by profound lymphopenia, hypogammaglobulinemia, poor immune response to vaccine antigens, fluctuating neutropenia and onset in early childhood of recurrent bacterial or varicella zoster virus infections that has material basis in hemizygous mutation in MSN on chromosome Xq12.
Identifier: DOID:0112001
Synonyms: CID due to moesin deficiency; combined immunodeficiency due to Moesin deficiency; IMD50; immunodeficiency 50, X-linked recessive; MSN-related combined immunodeficiency; MSN-related condition
Parent terms: is a X-linked recessive disease; is a combined immunodeficiency
Evidence codes: ISO sequence orthology

Genes annotated directly (1):
- Msn (moesin): ISO from OMIM; ISO from ClinVar PMID:25741868
